# Phenylalanine, tyrosine and tryptophan biosynthesis - Oryzias latipes (Japanese medaka)
KEGG pathway ola00400
Organism: Oryzias latipes (Japanese medaka) (Eukaryotes > Animals > Fishes > other Teleostei)
The steps and any description are KEGG's general ones. This genome's genes are matched to them by orthology.
Class: Metabolism > Amino acid metabolism

[Reactions]
- Phenylpyruvate <=> L-Phenylalanine. L-Phenylalanine + 2-Oxoglutarate <=> Phenylpyruvate + L-Glutamate (R00694, EC 2.6.1.1, 2.6.1.5). Catalysed by tyrosine aminotransferase: tat (101171329); aspartate aminotransferase, cytoplasmic: 101156301, got1 (101163996); aspartate aminotransferase, mitochondrial: got2b (101167859).
- 3-(4-Hydroxyphenyl)pyruvate <=> L-Tyrosine. L-Tyrosine + 2-Oxoglutarate <=> 3-(4-Hydroxyphenyl)pyruvate + L-Glutamate (R00734, EC 2.6.1.1, 2.6.1.5). Catalysed by tyrosine aminotransferase: tat; aspartate aminotransferase, cytoplasmic: 101156301, got1; aspartate aminotransferase, mitochondrial: got2b.
- L-Phenylalanine => Phenylpyruvate. L-Phenylalanine + H2O + Oxygen <=> Phenylpyruvate + Ammonia + Hydrogen peroxide (R00689, EC 1.4.3.2). Catalysed by L-amino-acid oxidase: 101171229, il4i1 (101161073), 101163441, 105356325, 101160780.
- L-Phenylalanine => L-Tyrosine. Tetrahydrobiopterin + L-Phenylalanine + Oxygen <=> Dihydrobiopterin + L-Tyrosine + H2O (R01795, EC 1.14.16.1). Catalysed by phenylalanine-4-hydroxylase: pah (101163702).
- L-Tyrosine => 3-(4-Hydroxyphenyl)pyruvate. L-Tyrosine + H2O + Oxygen <=> 3-(4-Hydroxyphenyl)pyruvate + Ammonia + Hydrogen peroxide (R00729, EC 1.4.3.2). Catalysed by L-amino-acid oxidase: 101171229, il4i1, 101163441, 105356325, 101160780.

[Compounds on the reference map, across all species]
Phosphoenolpyruvate; L-Tryptophan; L-Phenylalanine; L-Tyrosine; Anthranilate; 5-Phospho-alpha-D-ribose 1-diphosphate; Phenylpyruvate; 3,4-Dihydroxybenzoate; Chorismate; Prephenate; D-Erythrose 4-phosphate; Quinate; D-Fructose 1,6-bisphosphate; L-Aspartate 4-semialdehyde; Indole; Shikimate; 3-Hydroxybenzoate; L-Arogenate; 3-Dehydroquinate; D-Fructose 1-phosphate; 3-(4-Hydroxyphenyl)pyruvate; 5-O-(1-Carboxyvinyl)-3-phosphoshikimate; 1-(2-Carboxyphenylamino)-1-deoxy-D-ribulose 5-phosphate; 3-Dehydroshikimate; Shikimate 3-phosphate; Indoleglycerol phosphate; N-(5-Phospho-D-ribosyl)anthranilate; 2-Dehydro-3-deoxy-D-arabino-heptonate 7-phosphate; 6-Deoxy-5-ketofructose 1-phosphate; 2-Amino-3,7-dideoxy-D-threo-hept-6-ulosonic acid; L-Homophenylalanine; 2-Oxo-4-phenylbutyric acid; 2-Benzylmalic acid; 3-Benzylmalic acid; (4R,5R)-4,5-Dihydroxycyclohexa-1(6),2-diene-1-carboxylate

[Related pathways]
- Glycolysis / Gluconeogenesis; Pentose phosphate pathway; Ubiquinone and other terpenoid-quinone biosynthesis; Tyrosine metabolism; Phenylalanine metabolism; Tryptophan metabolism; Folate biosynthesis
